Serine biosynthesis in Methanoculleus bourgensis

Genome GCF_900036045.1 (Euryarchaeota); 1 of 4 orthologous groups present.

- SerA, Phosphoglycerate dehydrogenase (COG0111; EC 1.1.1.95): MAB1_RS02725 (WP_062266390.1, 527 aa)
Not found in this genome: SerC (COG1932), SerB (COG0560), GlyA (COG0112)
